ZNF578: predicted functional interactions
Reactome functional interaction network. Organism: Homo sapiens.

ZNF578 has a predicted functional interaction (classifier score) with SCRT1 (0.89), VEZF1 (0.89), ZFP37 (0.89), ZFP62 (0.91), ZFP92 (0.91), ZFY (0.89), ZNF101 (0.89), ZNF14 (0.89), ZNF142 (0.89), ZNF235 (0.91), ZNF433 (0.89), ZNF44 (0.89), ZNF441 (0.89), ZNF442 (0.89), ZNF443 (0.89), ZNF468 (0.89), ZNF483 (0.89), ZNF485 (0.89), ZNF517 (0.89), ZNF546 (0.89), ZNF563 (0.89), ZNF57 (0.89), ZNF585A (0.89), ZNF585B (0.89), ZNF613 (0.89), ZNF620 (0.89), ZNF625 (0.89), ZNF627 (0.89), ZNF667 (0.89), ZNF672 (0.91), ZNF696 (0.89), ZNF700 (0.89), ZNF709 (0.89), ZNF710 (0.89), ZNF746 (0.89), ZNF770 (0.89), ZNF791 (0.89), ZNF799 (0.89), ZNF8 (0.91), ZNF800 (0.89), ZNF81 (0.89), ZNF823 (0.89), ZNF844 (0.89), ZNF846 (0.89), ZNF878 (0.89).